Organism: Vibrio gazogenes DSM 21264 = NBRC 103151. Proteins placed by automatic annotation (unreviewed entries).

Sub-pathway: UMP from uridine
Step 1 of 1: uridine/cytidine kinase (EC 2.7.1.48). Genes: udk (SAMN02745781_03755, A0A1M5GD37)
  uridine + ATP = UMP + ADP + H(+) [RHEA:16825]
  cytidine + ATP = CMP + ADP + H(+) [RHEA:24674]

Sub-pathway: uracil from uridine (phosphorylase route)
Step 1 of 1: uridine phosphorylase (EC 2.4.2.3); pyrimidine-nucleoside phosphorylase (EC 2.4.2.2). Genes: SAMN02745781_03759 (A0A1M5GD16)
  uridine + phosphate = alpha-D-ribose 1-phosphate + uracil [RHEA:24388]

Sub-pathway: UMP from uracil
Step 1 of 1: uracil phosphoribosyltransferase (EC 2.4.2.9). Genes: upp (SAMN02745781_01015, A0A1M4X4V2)
  UMP + diphosphate = 5-phospho-alpha-D-ribose 1-diphosphate + uracil [RHEA:13017]

Pathway: UMP biosynthesis via salvage pathway (pyrimidine metabolism) in Vibrio gazogenes DSM 21264 = NBRC 103151.
